Guanine degradation in Mixta theicola

Class: Purine metabolism. Proteins placed by automatic annotation (unreviewed entries).

Sub-pathway: xanthine from guanine
Step 1 of 1: guanine deaminase (EC 3.5.4.3). Genes: guaD (COO59_04150, A0A2K1QDK5)
  guanine + H2O + H(+) = xanthine + NH4(+) [RHEA:14665]
